A KEGG organism pathway
Organism: Janthinobacterium aestuarii (Prokaryotes > Bacteria > Betaproteobacteria > Janthinobacterium)
Projected from a reference pathway through KEGG orthologs, so not all of it need apply to this organism.
Only part of this genome's gene assignments is listed here.

[Genes]
  sbcB (OPV09_07305): exodeoxyribonuclease I [K01141; EC 3.1.11.1]
  ligA (OPV09_13230): DNA ligase (NAD+) [K01972; EC 6.5.1.2]
  dnaE (OPV09_24905): DNA polymerase III subunit alpha [K02337; EC 2.7.7.7]
  dnaN (OPV09_00010): DNA polymerase III subunit beta [K02338; EC 2.7.7.7]
  holA (OPV09_27560): DNA polymerase III subunit delta [K02340; EC 2.7.7.7]
  OPV09_14560: 3'-5' exonuclease [K02342; EC 2.7.7.7]
  dnaQ (OPV09_17785): DNA polymerase III subunit epsilon [K02342; EC 2.7.7.7]
  dnaX (OPV09_09380): DNA polymerase III subunit gamma/tau [K02343; EC 2.7.7.7]
  ssb (OPV09_00230): single-strand DNA-binding protein [K03111]
  mutS (OPV09_22835): DNA mismatch repair protein MutS [K03555]
  mutL (OPV09_25385): DNA mismatch repair protein MutL [K03572]
  xseA (OPV09_08285): exodeoxyribonuclease VII large subunit [K03601; EC 3.1.11.6]
  recJ (OPV09_18190): single-stranded-DNA-specific exonuclease [K07462; EC 3.1.-.-]

This pathway is Mismatch repair - Janthinobacterium aestuarii.
KEGG pathway jae03430
Class: Genetic Information Processing > Replication and repair
